Organism: Oryza sativa Japonica Group
Source: MapMan bin assignment (MapMan store resource 541)

Genes assigned to this bin (2):
- LOC9269794 (uncharacterized LOC9269794)
- LOC9268826 (uncharacterized LOC9268826)

MapMan bin: RNA biosynthesis > transcriptional regulation > transcriptional repression > transcriptional repressor (AITR)
Identifier: 15.5.51.8
Parent bin: RNA biosynthesis > transcriptional regulation > transcriptional repression
